# Multi-process regulation > calcium-dependent signalling > SnRK2-interacting calcium sensor activities > SCS-clade calcium sensor

Organism: Fragaria vesca
Source: MapMan bin assignment (PLAZA 5.0)

Genes assigned to this bin (1):
- FvH4_2g02210

Identifier: 27.7.3.1
Parent bin: Multi-process regulation > calcium-dependent signalling > SnRK2-interacting calcium sensor activities
